Organism: Cucumis sativus
Source: MapMan bin assignment (MapMan store resource 536)

Genes assigned to this bin (1):
- csav3_5g031290

MapMan bin: Protein biosynthesis > organelle machinery > mitochondrial ribosome biogenesis > large ribosomal subunit proteome > component mL101
Identifier: 17.6.1.2.37
Parent bin: Protein biosynthesis > organelle machinery > mitochondrial ribosome biogenesis > large ribosomal subunit proteome
